Organism: Secale cereale
Source: MapMan bin assignment (PLAZA 5.0)

Genes assigned to this bin (1):
- GWHGASIY014795

MapMan bin: Amino acid metabolism > biosynthesis > glutamate family > histidine > bifunctional phosphoribosyl-ATP diphosphatase and phosphoribosyl-AMP cyclohydrolase
Identifier: 4.1.1.2.3
Parent bin: Amino acid metabolism > biosynthesis > glutamate family > histidine
